Clusters of the STRING functional association network
Organism: Nicotiana tabacum

Mixed, incl. Protein WAVE-DAMPENED 2-like, and Protein BRANCHLESS TRICHOME-like: LOC107760701, LOC107764043, LOC107788784, LOC107814138, LOC107831871
Mixed, incl. Protein of unknown function (DUF1635), and Regulation of exocyst localization: LOC107760271, LOC107781238, LOC107792735, LOC107801685, LOC107805925, LOC107805967
Mixed, incl. Regulation of exocyst localization, and Low-temperature-induced 78kDa/65kDa: LOC107765321, LOC107802266, LOC107805099, LOC107815098, LOC107829059
Mixed, incl. Weak chloroplast movement under blue light, and Fibronectin type III superfamily: LOC107762797, LOC107765247, LOC107772699, LOC107778476, LOC107781272, LOC107783382, LOC107796942, LOC107797024, LOC107800142, LOC107803824, LOC107806050, LOC107806370, LOC107822099, LOC107823128
Mixed, incl. Fibronectin type III superfamily, and Sterile alpha motif.: LOC107762797, LOC107765247, LOC107778476, LOC107783382, LOC107796942, LOC107800142, LOC107803824, LOC107822099
Mostly uncharacterized, incl. Diacylglycerol metabolic process, and Zinc finger protein ZAT1/4/9: LOC107759463, LOC107760028, LOC107764391, LOC107765111, LOC107773192, LOC107775883, LOC107776436, LOC107781133, LOC107781084, LOC107781342, LOC107781647, LOC107782249, LOC107782831, LOC107788127, LOC107789779, LOC107790409, LOC107790564, LOC107792646, LOC107795557, LOC107795969, LOC107796410, LOC107796892, LOC107797146, LOC107797292, LOC107797593, LOC107798979, LOC107801424, LOC107801499, LOC107802292, LOC107802860, LOC107803877, LOC107804222, LOC107804223, LOC107805896, LOC107806275, LOC107807354, LOC107807449, LOC107809465, LOC107812444, LOC107813975, LOC107815890, LOC107816232, LOC107817945, LOC107819673, LOC107820446, LOC107821160, LOC107824244, LOC107825158, LOC107827505, LOC107830221, LOC107830344
Mostly uncharacterized, incl. Diacylglycerol metabolic process, and Zinc finger protein ZAT1/4/9: LOC107759463, LOC107760028, LOC107764391, LOC107773192, LOC107775883, LOC107776436, LOC107781133, LOC107781084, LOC107781342, LOC107781647, LOC107782249, LOC107789779, LOC107790409, LOC107790564, LOC107792646, LOC107795557, LOC107795969, LOC107796410, LOC107796892, LOC107797146, LOC107797292, LOC107797593, LOC107798979, LOC107801499, LOC107802292, LOC107802860, LOC107803877, LOC107804222, LOC107805896, LOC107806275, LOC107807354, LOC107807449, LOC107809465, LOC107812444, LOC107813975, LOC107815890, LOC107816232, LOC107817945, LOC107819673, LOC107820446, LOC107821160, LOC107824244, LOC107825158, LOC107827505, LOC107830221, LOC107830344
Mostly uncharacterized, incl. Diacylglycerol metabolic process, and Methyl-CpG-binding domain-containing protein 8: LOC107759463, LOC107760028, LOC107764391, LOC107773192, LOC107775883, LOC107781133, LOC107781342, LOC107781647, LOC107789779, LOC107790409, LOC107790564, LOC107795557, LOC107795969, LOC107797146, LOC107798979, LOC107801499, LOC107802292, LOC107803877, LOC107804222, LOC107806275, LOC107807354, LOC107807449, LOC107809465, LOC107812444, LOC107813975, LOC107815890, LOC107816232, LOC107819673, LOC107820446, LOC107821160, LOC107824244, LOC107825158, LOC107827505, LOC107830221, LOC107830344
Mostly uncharacterized, incl. Probable zinc-ribbon domain, and Telomere repeat-binding protein, plant: LOC107759463, LOC107760028, LOC107773192, LOC107775883, LOC107781133, LOC107781342, LOC107789779, LOC107790409, LOC107795557, LOC107795969, LOC107798979, LOC107801499, LOC107802292, LOC107803877, LOC107804222, LOC107806275, LOC107807449, LOC107809465, LOC107812444, LOC107813975, LOC107815890, LOC107819673, LOC107827505
Mixed, incl. Probable zinc-ribbon domain, and Uncharacterized protein At1g65710-like: LOC107759463, LOC107760028, LOC107773192, LOC107775883, LOC107789779, LOC107790409, LOC107795557, LOC107795969, LOC107802292, LOC107803877, LOC107804222, LOC107806275, LOC107807449, LOC107812444, LOC107827505
Mixed, incl. Uncharacterized protein At1g65710-like, and Probable zinc-ribbon domain: LOC107760028, LOC107775883, LOC107789779, LOC107795557, LOC107802292, LOC107803877, LOC107804222, LOC107806275, LOC107807449, LOC107827505
Mixed, incl. Uncharacterized protein At1g65710-like, and Telomere repeat-binding protein, plant: LOC107789779, LOC107795557, LOC107803877, LOC107804222, LOC107806275
Mixed, incl. Protein of unknown function DUF3527, and Transcription factor LHW-like: LOC107781133, LOC107798979, LOC107801499, LOC107813975, LOC107819673
Mixed, incl. Methyl-CpG-binding domain-containing protein 8, and Diacylglycerol metabolic process: LOC107764391, LOC107816232, LOC107820446, LOC107824244, LOC107830221, LOC107830344
Mixed, incl. Zinc finger protein ZAT1/4/9, and Protein modifier of SNC1 1-like: LOC107776436, LOC107781084, LOC107782249, LOC107792646, LOC107796410, LOC107796892, LOC107797292, LOC107797593, LOC107802860, LOC107805896, LOC107817945
Mixed, incl. Protein modifier of SNC1 1-like, and Diacylglycerol metabolic process: LOC107776436, LOC107781084, LOC107782249, LOC107792646, LOC107796410
Mixed, incl. Uncharacterized protein At4g38062-like, and Rx, N-terminal: LOC107765111, LOC107782831, LOC107788127, LOC107801424, LOC107804223
Mostly uncharacterized, incl. DUF761-associated sequence motif , and QLQ is named after the conserved Gln, Leu, Gln motif. QLQ is found at the N-terminus of SWI2/SNF2 protein, which has been shown to be involved in protein-protein interactions. QLQ has been postulated to be involved in mediating protein interactions ...: LOC107760892, LOC107762065, LOC107763779, LOC107763963, LOC107766804, LOC107767262, LOC107769470, LOC107769839, LOC107770773, LOC107770742, LOC107772002, LOC107772880, LOC107772926, LOC107780963, LOC107780739, LOC107789962, LOC107790435, LOC107790823, LOC107792774, LOC107794009, LOC107797862, LOC107797964, LOC107799028, LOC107800630, LOC107800709, LOC107800981, LOC107809168, LOC107812468, LOC107815681, LOC107815888, LOC107817593, LOC107818026, LOC107819850, LOC107823064, LOC107823901, LOC107823908, LOC107824088, LOC107831291, LOC107832024, LOC107832069
Mostly uncharacterized, incl. DUF761-associated sequence motif , and NET domain: LOC107760892, LOC107762065, LOC107763779, LOC107763963, LOC107766804, LOC107767262, LOC107769470, LOC107770773, LOC107772880, LOC107780963, LOC107789962, LOC107790435, LOC107790823, LOC107792774, LOC107794009, LOC107797862, LOC107797964, LOC107799028, LOC107800630, LOC107800709, LOC107812468, LOC107815888, LOC107819850, LOC107823064, LOC107823901, LOC107831291, LOC107832069
Mostly uncharacterized, incl. DUF761-associated sequence motif , and Transcription factor SAC51-like: LOC107760892, LOC107762065, LOC107763779, LOC107763963, LOC107766804, LOC107769470, LOC107772880, LOC107780963, LOC107790435, LOC107790823, LOC107792774, LOC107794009, LOC107797862, LOC107797964, LOC107799028, LOC107800630, LOC107800709, LOC107812468, LOC107819850, LOC107823064, LOC107831291
Mixed, incl. DUF761-associated sequence motif , and Transcription factor SAC51-like: LOC107760892, LOC107763779, LOC107763963, LOC107766804, LOC107772880, LOC107790435, LOC107790823, LOC107792774, LOC107794009, LOC107799028, LOC107800630, LOC107800709, LOC107819850, LOC107831291
Mixed, incl. Transcription factor SAC51-like, and Protein of unknown function (DUF3741): LOC107760892, LOC107763779, LOC107763963, LOC107794009, LOC107800709, LOC107831291
Mixed, incl. Bromodomain extra-terminal - transcription regulation, and DUF761-associated sequence motif: LOC107766804, LOC107772880, LOC107790823, LOC107792774, LOC107799028
Mixed, incl. Protein BRANCHLESS TRICHOME-like, and DUF761-associated sequence motif: LOC107762065, LOC107769470, LOC107780963, LOC107797862, LOC107797964, LOC107812468, LOC107823064
Mixed, incl. Negative regulation of NF-kappaB transcription factor activity, and Diacylglycerol metabolic process: LOC107767262, LOC107770773, LOC107789962, LOC107815888, LOC107823901, LOC107832069
Mixed, incl. QLQ is named after the conserved Gln, Leu, Gln motif. QLQ is found at the N-terminus of SWI2/SNF2 protein, which has been shown to be involved in protein-protein interactions. QLQ has been postulated to be involved in mediating protein interactions ..., and FCS-Like Zinc finger 12/13/14: LOC107769839, LOC107770742, LOC107772002, LOC107800981, LOC107815681, LOC107817593, LOC107823908
Membrane-associated kinase regulator 6, and ADP-ribosylation factor GTPase-activating protein AGD5/15: LOC107760893, LOC107764853, LOC107765727, LOC107779638, LOC107803818, LOC107816154
Mixed, incl. Nucleolar protein 9, and DDX52/Rok1, DEAD-box helicase domain: LOC107785853, LOC107797789, LOC107822563, LOC107826715, LOC107826750, LOC107831279
Mostly uncharacterized, incl. Domain of unknown function DUF4378, and Probable zinc-ribbon domain: LOC107762084, LOC107766691, LOC107770796, LOC107771232, LOC107773409, LOC107774533, LOC107777122, LOC107777253, LOC107778718, LOC107779318, LOC107780221, LOC107781897, LOC107782072, LOC107782562, LOC107782726, LOC107784349, LOC107788892, LOC107790344, LOC107790762, LOC107792218, LOC107792917, LOC107794997, LOC107797231, LOC107797910, LOC107798385, LOC107799165, LOC107799526, LOC107800434, LOC107801062, LOC107802180, LOC107803095, LOC107803388, LOC107803378, LOC107810024, LOC107810531, LOC107810763, LOC107811899, LOC107812217, LOC107814945, LOC107815602, LOC107817014, LOC107819841, LOC107821279, LOC107822703, LOC107823719, LOC107826399, LOC107826586, LOC107826708, LOC107826780, LOC107827099, LOC107828141, NtCENP-C-1
Mixed, incl. Domain of unknown function (DUF4378), and Centromere protein C/Mif2/cnp3: LOC107766691, LOC107771232, LOC107773409, LOC107774533, LOC107777122, LOC107777253, LOC107778718, LOC107779318, LOC107782072, LOC107782726, LOC107784349, LOC107788892, LOC107790344, LOC107790762, LOC107792218, LOC107797910, LOC107799165, LOC107800434, LOC107801062, LOC107803378, LOC107810024, LOC107811899, LOC107812217, LOC107815602, LOC107826399, LOC107826586, LOC107826780, LOC107827099, NtCENP-C-1
Mostly uncharacterized, incl. Protein TRM32-like, and Methyl-CpG-binding domain-containing protein 8: LOC107766691, LOC107771232, LOC107773409, LOC107774533, LOC107777122, LOC107777253, LOC107778718, LOC107782726, LOC107784349, LOC107790344, LOC107797910, LOC107799165, LOC107801062, LOC107803378, LOC107810024, LOC107811899, LOC107812217, LOC107815602, LOC107826399, LOC107826780
Mostly uncharacterized, incl. Methyl-CpG-binding domain-containing protein 8, and Protein TRM32-like: LOC107771232, LOC107773409, LOC107774533, LOC107777253, LOC107778718, LOC107782726, LOC107784349, LOC107790344, LOC107797910, LOC107803378, LOC107811899
Mixed, incl. Protein TRM32-like, and Plant protein of unknown function (DUF863): LOC107777253, LOC107778718, LOC107782726, LOC107790344, LOC107797910, LOC107803378
Mixed, incl. Methyl-CpG-binding domain-containing protein 8, and Nucleoplasmin-like domain: LOC107771232, LOC107773409, LOC107774533, LOC107784349, LOC107811899
Mixed, incl. Protein TRM32-like, and UDP-N-acetylglucosamine diphosphorylase activity: LOC107766691, LOC107799165, LOC107815602, LOC107826399, LOC107826780
Mixed, incl. Protein WVD2-like 7, and Transcription factor LHW-like: LOC107782072, LOC107788892, LOC107790762, LOC107792218, LOC107800434
Mostly uncharacterized, incl. Probable zinc-ribbon domain, and Protein of unknown function DUF3527: LOC107762084, LOC107770796, LOC107780221, LOC107781897, LOC107782562, LOC107792917, LOC107794997, LOC107797231, LOC107798385, LOC107799526, LOC107802180, LOC107803095, LOC107803388, LOC107810531, LOC107810763, LOC107814945, LOC107817014, LOC107819841, LOC107821279, LOC107822703, LOC107823719, LOC107826708, LOC107828141
Mostly uncharacterized, incl. Probable zinc-ribbon domain, and Protein of unknown function DUF3527: LOC107762084, LOC107780221, LOC107781897, LOC107782562, LOC107792917, LOC107794997, LOC107799526, LOC107802180, LOC107803095, LOC107817014, LOC107819841, LOC107828141
Probable zinc-ribbon domain, and DUF3741-associated sequence motif: LOC107781897, LOC107782562, LOC107794997, LOC107819841, LOC107828141
Mixed, incl. Nucleolar protein 9, and DDX52/Rok1, DEAD-box helicase domain: LOC107762477, LOC107788955, LOC107790428, LOC107798585, LOC107799550, LOC107823470
